Organism: Intrasporangium calvum DSM 43043, genome GCF_000184685.1 (Actinomycetota); 12 of 14 orthologous groups of one pathway present.

- GlnS, Glutamyl-tRNA synthetase (COG0008; EC 6.1.1.17): INTCA_RS11850 (WP_013493160.1, 542 aa)
  tRNA(Glu) + L-glutamate + ATP = L-glutamyl-tRNA(Glu) + AMP + diphosphate
- HemA, Glutamyl-tRNA reductase (COG0373; EC 1.2.1.70): INTCA_RS03315 (WP_013491523.1, 459 aa)
  (S)-4-amino-5-oxopentanoate + tRNA(Glu) + NADP(+) = L-glutamyl-tRNA(Glu) + NADPH + H(+)
- HemL, Glutamate-1-semialdehyde aminotransferase (COG0001; EC 5.4.3.8): INTCA_RS03340 (WP_013491528.1, 448 aa), INTCA_RS16730 (WP_041308967.1, 456 aa), INTCA_RS18025 (WP_013494363.1, 469 aa)
  (S)-4-amino-5-oxopentanoate = 5-aminolevulinate
- HemB, Delta-aminolevulinic acid dehydratase (porphobilinogen synthase) (COG0113; EC 4.2.1.24): INTCA_RS03330 (WP_013491526.1, 321 aa)
  2 5-aminolevulinate = porphobilinogen + 2 H2O + H(+)
- HemC, Porphobilinogen deaminase (COG0181; EC 2.5.1.61): INTCA_RS03320 (WP_013491524.1, 316 aa)
  4 porphobilinogen + H2O = hydroxymethylbilane + 4 NH4(+)
- HemD, Uroporphyrinogen-III synthase (COG1587; EC 4.2.1.75): INTCA_RS03325 (WP_052338074.1, 529 aa)
  hydroxymethylbilane = uroporphyrinogen III + H2O
- HemE, Uroporphyrinogen-III decarboxylase (COG0407; EC 4.1.1.37): INTCA_RS09700 (WP_013492736.1, 358 aa)
  uroporphyrinogen III + 4 H(+) = coproporphyrinogen III + 4 CO2
- HemN, Coproporphyrinogen III oxidase, SAM-dependent (COG0635; EC 1.3.98.3): INTCA_RS10890 (WP_013492972.1, 414 aa)
  coproporphyrinogen III + 2 S-adenosyl-L-methionine = protoporphyrinogen IX + 2 5'-deoxyadenosine + 2 L-methionine + 2 CO2
- FldA, Protoporphyrinogen IX dehydrogenase (menaquionone) (COG0716; EC 1.3.5.3): INTCA_RS17510 (WP_013494263.1, 176 aa)
  protoporphyrinogen IX + 3 a quinone = protoporphyrin IX + 3 a quinol
- HemY, Protoporphyrinogen IX oxidase (COG1232; EC 1.3.3.4): INTCA_RS09685 (WP_041308601.1, 469 aa), INTCA_RS11460 (WP_280513537.1, 503 aa)
  protoporphyrinogen IX + 3 O2 = protoporphyrin IX + 3 H2O2
- HemH, Protoheme ferro-lyase (ferrochelatase) (COG0276; EC 4.99.1.1): INTCA_RS19990 (WP_013492765.1, 359 aa)
- CysG2, Siroheme synthase (precorrin-2 oxidase/ferrochelatase domain) (COG1648; EC 1.3.1.76): INTCA_RS00435 (WP_013490968.1, 412 aa)
  precorrin-2 + NAD(+) = sirohydrochlorin + NADH + 2 H(+)
Not found in this genome: HemF (COG0408), HemJ (COG1981)

Pathway or system: Heme biosynthesis.
